Organism: Zea mays HP301
Source: MaizeGDB_E2P2_HP301 E2P2 pathway table (computationally predicted pathway/genome database)

Reaction steps:
1. a 2,3,4-saturated fatty acid + dioxygen => a (2R)-2-hydroperoxyfatty acid (EC 1.13.11)
   no enzyme is linked to this step in the database
   follows step 3
2. a (2R)-2-hydroperoxyfatty acid + H+ => a fatty aldehyde + CO2 + H2O (spontaneous)
3. a fatty aldehyde + NAD+ + H2O => a fatty acid + NADH + 2 H+ (EC 1.2.1.3)
   enzyme: aldehyde dehydrogenase (NAD(+)), encoded by Zm00027ab167690, Zm00027ab192930, Zm00027ab276250, Zm00027ab336080, Zm00027ab385060
4. a (2R)-2-hydroperoxyfatty acid => a 2(R)-hydroxy fatty acid
   no enzyme is linked to this step in the database
   follows step 1

Genes (5): Zm00027ab167690, Zm00027ab192930, Zm00027ab276250, Zm00027ab336080, Zm00027ab385060

Pathway name: fatty acid α-oxidation I

Identifier: PWY-2501
Synonyms: fatty acid α-oxidation
Pathway class: Fatty Acid Degradation
Evidence in the reference record: experimental
References: PMID 12432929, 10938370, 10455113, 14522973, 12060227

Summary (from the reference record of this pathway):
Although β-oxidation is the major route for fatty acid degradation, fatty acids can also be subject to α- and ω-oxidation. In α-oxidation, a fatty acid is oxidized at the α-position (C-2) to give rise to a 2-hydroperoxy fatty acid. 2-hydroperoxy fatty acids are chemically unstable and are quickly converted to chain-shortened (by one carbon) fatty aldehydes through decarboxylation, or to 2-hydroxy fatty acids. The chain-shortened fatty aldehydes are further oxidized to free fatty acids which can enter the next round of α-oxidation. The conversion of the intermediate 2(R)-hydroperoxy fatty acids to 2(R)-hydroxy fatty acids may be spontaneous or catalyzed by a peroxidase[PMID 12432929]. The 70 kDa subunit of pea α-dioxygenase was shown possess such a peroxidase activity[PMID 10938370]. Similarly, the conversion of the chain-shortened aldehydes to corresponding fatty acids may be spontaneous or catalyzed by a NAD+ oxidoreductase. The 50 kDa subunit of pea α-dioxygenase was shown to have an aldehyde dehydrogenase activity with NAD+. Both polysaturated and unsaturated fatty acids are effective substrates in the pathway. Among the tested ones are laurate, palmitate, stearate, oleate, linoleate, linolenate, and arachidonate. In animal and human, α-oxidation is important to degrade β-methyl branched fatty acids which cannot be degraded through β-oxidation. The physiological role of fatty acid α-oxidation in plants is not clear. It is expected to be involved in chlorophyll/phytol degradation. It has also been suggested that the pathway may be related to seed germination (in the case of pea where α-dioxygenase is induced only during seed germination[PMID 10938370]) and plant response to wounding and plant-pathogen interactions (in the case of tobacco and Arabidopsis where α-dioxygenase is induced upon pathogen attack[PMID 14522973][PMID 12060227]).
